L-cysteine biosynthesis in Trueperella bernardiae

Class: Amino-acid biosynthesis. Proteins placed by automatic annotation (unreviewed entries).

Sub-pathway: L-cysteine from L-serine
Step 1 of 2: serine O-acetyltransferase (EC 2.3.1.30). Genes: cysE (AQZ59_01711, A0A0W1KHC5)
  L-serine + acetyl-CoA = O-acetyl-L-serine + CoA [RHEA:24560]
